Organism: Comamonas flocculans. Proteins placed by automatic annotation (unreviewed entries).

Member: cysteine desulfurase (EC 2.8.1.7). Genes: iscS (FOZ74_00135, A0A5B8RPJ0)
  (sulfur carrier)-H + L-cysteine = (sulfur carrier)-SH + L-alanine [RHEA:43892]

Pathway: iron-sulfur cluster biosynthesis (cofactor biosynthesis) in Comamonas flocculans.
